PpGpp biosynthesis in Streptomyces malaysiensis

Class: Purine metabolism. Proteins placed by automatic annotation (unreviewed entries).

Sub-pathway: ppGpp from GTP
Step 1 of 2: GTP diphosphokinase (EC 2.7.6.5). Genes: SMF913_27123 (A0A2J7YUE6)
  GTP + ATP = guanosine 3'-diphosphate 5'-triphosphate + AMP [RHEA:22088]
